Organism: Canis lupus familiaris

Ligands in cell-cell communication lists:
1. SEMA4B: listed by ConnectomeDB2025; inferred from the human pair; PMID 17213806

Receptor: DCBLD2